Organism: Tetragenococcus halophilus subsp. halophilus. Proteins placed by automatic annotation (unreviewed entries).

Sub-pathway: D-ribose 5-phosphate from beta-D-ribopyranose
Step 1 of 2: D-ribose pyranase (EC 5.4.99.62). Genes: rbsD (TEHN7118_2251, A0A2H6C3Z9)
  beta-D-ribopyranose = beta-D-ribofuranose [RHEA:25432]
Step 2 of 2: ribokinase (EC 2.7.1.15). Genes: rbsK (TEHN7118_0172, A0A2H6CQU9), rbsK (TEHN7118_2252, A0A2H6CWS0)
  D-ribose + ATP = D-ribose 5-phosphate + ADP + H(+) [RHEA:13697]

Pathway: D-ribose degradation (carbohydrate metabolism) in Tetragenococcus halophilus subsp. halophilus.
